Glyoxylate and dicarboxylate metabolism in Xiangella phaseoli CGMCC 4 7038
Subsystem of EMBL GEMs Xiangella phaseoli CGMCC 4 7038, a genome-scale metabolic model of Xiangella phaseoli CGMCC 4 7038. It holds 3 reactions and 2 genes.
The model file names no subsystems; reactions are grouped by the subsystem or pathway that their identifiers have in BiGG, VMH, KEGG or MetaCyc, so a group may be only a fragment of its pathway.

reaction | equation | compartment | EC | gene rule | PMID
Glycolate oxidase | Glycolate + O2 -> Glyoxylate + Hydrogen peroxide | cytosol | 1.1.3.15 | WP_092382759.1 | -
Glyoxylate oxidase | Glyoxylate + H2O + NAD+ -> 2 H+ + NADH + Oxalate | cytosol | - | WP_092380619.1 | -
Serine-glyoxilate aminotransferase | Glyoxylate + L-Serine <-> Glycine + Hydroxypyruvate | cytosol | 2.6.1.45 | - | -

Genes: WP_092380619.1, WP_092382759.1